One subsystem of Photobacterium_phosphoreum_S17_bc13_testmultiplegenomes (TheMEMOLab/SalmonMicrobialGenomeAtlas_SMGA), a genome-scale metabolic model of Photobacterium phosphoreum: 6 reactions and 7 genes.
The model file names no subsystems; reactions are grouped by the subsystem or pathway that their identifiers have in BiGG, VMH, KEGG or MetaCyc, so a group may be only a fragment of its pathway.

1. ATP molybdopterin adenylyltransferase, EC 2.7.7.75
   ATP + M02488 <=> Diphosphate + 5'-O-{[({[(5aR,8R,9aR)-2-amino-4-oxo-6-sulfanyl-7-sulfido-3,5,5a,8,9a,10-hexahydro-4H-pyrano[3,2-g]pteridin-8-yl]methoxy}phosphinato)oxy]phosphinato}adenosine  (cytosol)
   Genes: Photobacterium_phosphoreum_S17_bc13__testmultiplegenomes.RAST.CDS.3074

2. adenylyl molybdopterin molybdate molybdate transferase AMP forming, EC 2.10.1.1
   H+ + 5'-O-{[({[(5aR,8R,9aR)-2-amino-4-oxo-6-sulfanyl-7-sulfido-3,5,5a,8,9a,10-hexahydro-4H-pyrano[3,2-g]pteridin-8-yl]methoxy}phosphinato)oxy]phosphinato}adenosine + Molybdate => H2O + AMP + Mo-molybdopterin  (cytosol)
   Genes: Photobacterium_phosphoreum_S17_bc13__testmultiplegenomes.RAST.CDS.451 or Photobacterium_phosphoreum_S17_bc13__testmultiplegenomes.RAST.CDS.379

3. adenylyltransferase and sulfurtransferase MOCS3, EC 2.7.7.80
   Diphosphate + Carboxyadenylated-MPT-synthases => ATP + cpd27484  (cytosol)
   Genes: Photobacterium_phosphoreum_S17_bc13__testmultiplegenomes.RAST.CDS.378

4. thiocarboxylated molybdopterin synthase cyclic pyranopterin monophosphate sulfurtransferase, EC 2.8.1.12
   M02488 + 2 cpd27484 => H2O + 8-amino-2,12,12-trihydroxy-4,4a,5a,6,9,10,11,11a,12,12a-decahydro-[1,3,2]dioxaphosphinino[4',5':5,6]pyrano[3,2-g]pteridine 2-oxide + 2 Thiocarboxylated-MPT-synthases  (cytosol)
   Genes: Photobacterium_phosphoreum_S17_bc13__testmultiplegenomes.RAST.CDS.1104

5. R_rxn45996, EC 4.6.1.17
   H2O + (8S)-3',8-cyclo-7,8-dihydroguanosine 5'-triphosphate <=> Diphosphate + 8-amino-2,12,12-trihydroxy-4,4a,5a,6,9,10,11,11a,12,12a-decahydro-[1,3,2]dioxaphosphinino[4',5':5,6]pyrano[3,2-g]pteridine 2-oxide  (cytosol)
   Genes: Photobacterium_phosphoreum_S17_bc13__testmultiplegenomes.RAST.CDS.1106

6. R_rxn45425, EC 4.1.99.22
   S-Adenosyl-L-methionine + GTP + A(H2) <=> H+ + L-Methionine + 5'-Deoxyadenosine + an oxidized electron carrier + (8S)-3',8-cyclo-7,8-dihydroguanosine 5'-triphosphate  (cytosol)
   Genes: Photobacterium_phosphoreum_S17_bc13__testmultiplegenomes.RAST.CDS.1107

Subsystem: molybdenum cofactor biosynthesis